S-adenosyl-L-methionine cycle I

Organism: Ruegeria pomeroyi DSS-3
Source: RPOM246200Cyc 24.0 (computationally predicted pathway/genome database)

Steps:
[S-adenosyl-L-methionine biosynthesis]
1. ATP + L-methionine + H2O => S-adenosyl-L-methionine + phosphate + diphosphate (EC 2.5.1.6; S-ADENMETSYN-RXN)
   enzyme: S-adenosylmethionine synthase, encoded by SPO_RS19835
2. S-adenosyl-L-methionine + a demethylated methyl acceptor => S-adenosyl-L-homocysteine + a methylated methyl acceptor + H+ (EC 2.1.1; RXN-7605)
   no enzyme is linked to this step in the database
3. S-adenosyl-L-homocysteine + H2O => S-ribosyl-L-homocysteine + adenine (EC 3.2.2.9; ADENOSYLHOMOCYSTEINE-NUCLEOSIDASE-RXN)
   no enzyme is linked to this step in the database
4. S-ribosyl-L-homocysteine => L-homocysteine + autoinducer 2 (EC 4.4.1.21; RIBOSYLHOMOCYSTEINASE-RXN)
   no enzyme is linked to this step in the database
5. 5-methyltetrahydropteroyl tri-L-glutamate + L-homocysteine => tetrahydropteroyl tri-L-glutamate + L-methionine (EC 2.1.1.14; HOMOCYSMET-RXN)
   enzyme: methionine synthase, encoded by SPO_RS09575

Genes (3): SPO_RS19835, SPO_RS09575, SPO_RS10950

Identifier: PWY-6151
Synonyms: SAM cycle; activated methyl cycle; AMC
Pathway class: Enzyme Cofactor Biosynthesis; S-adenosyl-L-methionine Biosynthesis
Sub-pathways: S-adenosyl-L-methionine biosynthesis
Evidence: computational
